Organism: Mesocricetus auratus. Proteins placed by automatic annotation (unreviewed entries).

Sub-pathway: D-ribulose 5-phosphate from D-glucose 6-phosphate (oxidative stage)
Step 1 of 3: glucose-6-phosphate dehydrogenase (NADP(+)) (EC 1.1.1.49); glucose-6-phosphate dehydrogenase [NAD(P)(+)] (EC 1.1.1.363). Genes: G6pd (A0A1U7R6A3)
  D-glucose 6-phosphate + NADP(+) = 6-phospho-D-glucono-1,5-lactone + NADPH + H(+) [RHEA:15841]
Step 2 of 3: 6-phosphogluconolactonase (EC 3.1.1.31). Genes: Pgls (A0A1U7RCY5)
  6-phospho-D-glucono-1,5-lactone + H2O = 6-phospho-D-gluconate + H(+) [RHEA:12556]
Step 2 of 3: 6-phosphogluconolactonase (EC 3.1.1.31); glucose-6-phosphate dehydrogenase (NADP(+)) (EC 1.1.1.49); glucose-6-phosphate dehydrogenase [NAD(P)(+)] (EC 1.1.1.363); glucose 1-dehydrogenase [NAD(P)(+)] (EC 1.1.1.47). Genes: H6pd (A0A1U8CAQ3)
  6-phospho-D-glucono-1,5-lactone + H2O = 6-phospho-D-gluconate + H(+) [RHEA:12556]
  D-glucose 6-phosphate + NADP(+) = 6-phospho-D-glucono-1,5-lactone + NADPH + H(+) [RHEA:15841]
  D-glucose 6-phosphate + NAD(+) = 6-phospho-D-glucono-1,5-lactone + NADH + H(+) [RHEA:38215]
  2-deoxy-D-glucose 6-phosphate + NAD(+) = 2-deoxy-6-phospho-D-glucono-1,5-lactone + NADH + H(+) [RHEA:62064]
  D-glucose + NADP(+) = D-glucono-1,5-lactone + NADPH + H(+) [RHEA:14405]
  D-glucose 6-sulfate + NADP(+) = 6-sulfo-D-glucono-1,5-lactone + NADPH + H(+) [RHEA:62080]
  D-galactose 6-phosphate + NADP(+) = 6-phospho-D-galactono-1,5-lactone + NADPH + H(+) [RHEA:62072]
  2-deoxy-D-glucose 6-phosphate + NADP(+) = 2-deoxy-6-phospho-D-glucono-1,5-lactone + NADPH + H(+) [RHEA:62068]
  D-glucose + NAD(+) = D-glucono-1,5-lactone + NADH + H(+) [RHEA:14293]
  D-glucosamine 6-phosphate + NADP(+) = 2-amino-2-deoxy-6-phospho-D-glucono-1,5-lactone + NADPH + 2 H(+) [RHEA:62088]
  D-galactose 6-phosphate + NAD(+) = 6-phospho-D-galactono-1,5-lactone + NADH + H(+) [RHEA:62076]
Step 3 of 3: phosphogluconate dehydrogenase (NADP(+)-dependent, decarboxylating) (EC 1.1.1.44). Genes: Pgd (A0A1U7QRI5)
  6-phospho-D-gluconate + NADP(+) = D-ribulose 5-phosphate + CO2 + NADPH [RHEA:10116]

Pathway: pentose phosphate pathway (carbohydrate degradation) in Mesocricetus auratus.
